Peptide metabolism in Paeniclostridium sordellii MGYG HGUT 00157
Subsystem of AGORA2 Paeniclostridium sordellii MGYG HGUT 00157, a genome-scale metabolic model of Paeniclostridium sordellii MGYG HGUT 00157, version 2.01. It holds 18 reactions and 7 genes.
Reactions are grouped by the subsystem they have in other AGORA2 strains.

reaction | equation | compartment | EC | gene rule | PMID
ALAASP1c: Hydrolysis of L-alanyl-L-aspartate | L-alanyl-L-aspartate + H2O <-> L-alanine + L-aspartate | cytoplasm | 3.4.11.23 | Paeniclostridium_sordellii_MGYG_HGUT_00157__.RAST.CDS.1116 or Paeniclostridium_sordellii_MGYG_HGUT_00157__.RAST.CDS.1723 or Paeniclostridium_sordellii_MGYG_HGUT_00157__.RAST.CDS.3136 or Paeniclostridium_sordellii_MGYG_HGUT_00157__.RAST.CDS.2442 or Paeniclostridium_sordellii_MGYG_HGUT_00157__.RAST.CDS.196 or Paeniclostridium_sordellii_MGYG_HGUT_00157__.RAST.CDS.478 or Paeniclostridium_sordellii_MGYG_HGUT_00157__.RAST.CDS.2491 | -
ALAGLN1c: Hydrolysis of L-alanyl-L-glutamine | L-alanyl-L-glutamine + H2O <-> L-alanine + L-glutamine | cytoplasm | 3.4.11.23 | Paeniclostridium_sordellii_MGYG_HGUT_00157__.RAST.CDS.1723 or Paeniclostridium_sordellii_MGYG_HGUT_00157__.RAST.CDS.1116 or Paeniclostridium_sordellii_MGYG_HGUT_00157__.RAST.CDS.196 or Paeniclostridium_sordellii_MGYG_HGUT_00157__.RAST.CDS.2442 or Paeniclostridium_sordellii_MGYG_HGUT_00157__.RAST.CDS.3136 or Paeniclostridium_sordellii_MGYG_HGUT_00157__.RAST.CDS.478 or Paeniclostridium_sordellii_MGYG_HGUT_00157__.RAST.CDS.2491 | -
ALAGLU1c: Hydrolysis of L-alanyl-L-glutamate | L-alanyl-L-glutamate + H2O <-> L-alanine + L-glutamate | cytoplasm | 3.4.11.23 | Paeniclostridium_sordellii_MGYG_HGUT_00157__.RAST.CDS.1116 or Paeniclostridium_sordellii_MGYG_HGUT_00157__.RAST.CDS.1723 or Paeniclostridium_sordellii_MGYG_HGUT_00157__.RAST.CDS.196 or Paeniclostridium_sordellii_MGYG_HGUT_00157__.RAST.CDS.2442 or Paeniclostridium_sordellii_MGYG_HGUT_00157__.RAST.CDS.3136 or Paeniclostridium_sordellii_MGYG_HGUT_00157__.RAST.CDS.478 or Paeniclostridium_sordellii_MGYG_HGUT_00157__.RAST.CDS.2491 | -
ALAGLY1c: Hydrolysis of L-alanylglycine | L-alanylglycine + H2O <-> L-alanine + Glycine | cytoplasm | 3.4.11.23 | Paeniclostridium_sordellii_MGYG_HGUT_00157__.RAST.CDS.1116 or Paeniclostridium_sordellii_MGYG_HGUT_00157__.RAST.CDS.1723 or Paeniclostridium_sordellii_MGYG_HGUT_00157__.RAST.CDS.2442 or Paeniclostridium_sordellii_MGYG_HGUT_00157__.RAST.CDS.196 or Paeniclostridium_sordellii_MGYG_HGUT_00157__.RAST.CDS.3136 or Paeniclostridium_sordellii_MGYG_HGUT_00157__.RAST.CDS.478 or Paeniclostridium_sordellii_MGYG_HGUT_00157__.RAST.CDS.2491 | -
ALAHIS1c: Hydrolysis of L-alanyl-L-histidine | L-alanyl-L-histidine + H2O <-> L-alanine + L-histidine | cytoplasm | 3.4.11.23 | Paeniclostridium_sordellii_MGYG_HGUT_00157__.RAST.CDS.1116 or Paeniclostridium_sordellii_MGYG_HGUT_00157__.RAST.CDS.1723 or Paeniclostridium_sordellii_MGYG_HGUT_00157__.RAST.CDS.196 or Paeniclostridium_sordellii_MGYG_HGUT_00157__.RAST.CDS.2442 or Paeniclostridium_sordellii_MGYG_HGUT_00157__.RAST.CDS.3136 or Paeniclostridium_sordellii_MGYG_HGUT_00157__.RAST.CDS.478 or Paeniclostridium_sordellii_MGYG_HGUT_00157__.RAST.CDS.2491 | -
ALALEU1c: Hydrolysis of L-alanyl-L-leucine | L-alanyl-L-leucine + H2O <-> L-alanine + L-leucine | cytoplasm | 3.4.11.23 | Paeniclostridium_sordellii_MGYG_HGUT_00157__.RAST.CDS.1723 or Paeniclostridium_sordellii_MGYG_HGUT_00157__.RAST.CDS.1116 or Paeniclostridium_sordellii_MGYG_HGUT_00157__.RAST.CDS.3136 or Paeniclostridium_sordellii_MGYG_HGUT_00157__.RAST.CDS.196 or Paeniclostridium_sordellii_MGYG_HGUT_00157__.RAST.CDS.2442 or Paeniclostridium_sordellii_MGYG_HGUT_00157__.RAST.CDS.478 or Paeniclostridium_sordellii_MGYG_HGUT_00157__.RAST.CDS.2491 | -
ALATHR1c: Hydrolysis of L-alanyl-L-threonine | L-alanyl-L-threonine + H2O <-> L-alanine + L-threonine | cytoplasm | 3.4.11.23 | Paeniclostridium_sordellii_MGYG_HGUT_00157__.RAST.CDS.1723 or Paeniclostridium_sordellii_MGYG_HGUT_00157__.RAST.CDS.1116 or Paeniclostridium_sordellii_MGYG_HGUT_00157__.RAST.CDS.2442 or Paeniclostridium_sordellii_MGYG_HGUT_00157__.RAST.CDS.196 or Paeniclostridium_sordellii_MGYG_HGUT_00157__.RAST.CDS.3136 or Paeniclostridium_sordellii_MGYG_HGUT_00157__.RAST.CDS.478 or Paeniclostridium_sordellii_MGYG_HGUT_00157__.RAST.CDS.2491 | -
METALA1c: Hydrolysis of L-methionyl-L-alanine | H2O + L-methionyl-L-alanine <-> L-alanine + L-methionine | cytoplasm | 3.4.11.23 | Paeniclostridium_sordellii_MGYG_HGUT_00157__.RAST.CDS.1723 or Paeniclostridium_sordellii_MGYG_HGUT_00157__.RAST.CDS.1116 or Paeniclostridium_sordellii_MGYG_HGUT_00157__.RAST.CDS.196 or Paeniclostridium_sordellii_MGYG_HGUT_00157__.RAST.CDS.2442 or Paeniclostridium_sordellii_MGYG_HGUT_00157__.RAST.CDS.3136 or Paeniclostridium_sordellii_MGYG_HGUT_00157__.RAST.CDS.478 or Paeniclostridium_sordellii_MGYG_HGUT_00157__.RAST.CDS.2491 | -
GLYMET1c: Hydrolysis of Glycyl-L-methionine | Glycyl-L-methionine + H2O <-> Glycine + L-methionine | cytoplasm | 3.4.11.23 | Paeniclostridium_sordellii_MGYG_HGUT_00157__.RAST.CDS.1116 or Paeniclostridium_sordellii_MGYG_HGUT_00157__.RAST.CDS.1723 or Paeniclostridium_sordellii_MGYG_HGUT_00157__.RAST.CDS.2442 or Paeniclostridium_sordellii_MGYG_HGUT_00157__.RAST.CDS.196 or Paeniclostridium_sordellii_MGYG_HGUT_00157__.RAST.CDS.3136 or Paeniclostridium_sordellii_MGYG_HGUT_00157__.RAST.CDS.478 or Paeniclostridium_sordellii_MGYG_HGUT_00157__.RAST.CDS.2491 | -
GLYASN1c: Hydrolysis of Glycyl-L-asparagine | Glycyl-L-asparagine + H2O <-> L-asparagine + Glycine | cytoplasm | 3.4.11.23 | Paeniclostridium_sordellii_MGYG_HGUT_00157__.RAST.CDS.1116 or Paeniclostridium_sordellii_MGYG_HGUT_00157__.RAST.CDS.1723 or Paeniclostridium_sordellii_MGYG_HGUT_00157__.RAST.CDS.196 or Paeniclostridium_sordellii_MGYG_HGUT_00157__.RAST.CDS.2442 or Paeniclostridium_sordellii_MGYG_HGUT_00157__.RAST.CDS.3136 or Paeniclostridium_sordellii_MGYG_HGUT_00157__.RAST.CDS.478 or Paeniclostridium_sordellii_MGYG_HGUT_00157__.RAST.CDS.2491 | -
GLYASP1c: Hydrolysis of Glycyl-L-aspartate | Glycyl-L-aspartate + H2O <-> L-aspartate + Glycine | cytoplasm | 3.4.11.23 | Paeniclostridium_sordellii_MGYG_HGUT_00157__.RAST.CDS.1116 or Paeniclostridium_sordellii_MGYG_HGUT_00157__.RAST.CDS.1723 or Paeniclostridium_sordellii_MGYG_HGUT_00157__.RAST.CDS.3136 or Paeniclostridium_sordellii_MGYG_HGUT_00157__.RAST.CDS.196 or Paeniclostridium_sordellii_MGYG_HGUT_00157__.RAST.CDS.2442 or Paeniclostridium_sordellii_MGYG_HGUT_00157__.RAST.CDS.478 or Paeniclostridium_sordellii_MGYG_HGUT_00157__.RAST.CDS.2491 | -
GLYGLN1c: Hydrolysis of Glycyl-L-glutamine | Glycyl-L-glutamine + H2O <-> L-glutamine + Glycine | cytoplasm | 3.4.11.23 | Paeniclostridium_sordellii_MGYG_HGUT_00157__.RAST.CDS.1723 or Paeniclostridium_sordellii_MGYG_HGUT_00157__.RAST.CDS.1116 or Paeniclostridium_sordellii_MGYG_HGUT_00157__.RAST.CDS.2442 or Paeniclostridium_sordellii_MGYG_HGUT_00157__.RAST.CDS.196 or Paeniclostridium_sordellii_MGYG_HGUT_00157__.RAST.CDS.3136 or Paeniclostridium_sordellii_MGYG_HGUT_00157__.RAST.CDS.478 or Paeniclostridium_sordellii_MGYG_HGUT_00157__.RAST.CDS.2491 | -
GLYGLU1c: Hydrolysis of Glycyl-L-glutamate | Glycyl-L-glutamate + H2O <-> L-glutamate + Glycine | cytoplasm | 3.4.11.23 | Paeniclostridium_sordellii_MGYG_HGUT_00157__.RAST.CDS.1116 or Paeniclostridium_sordellii_MGYG_HGUT_00157__.RAST.CDS.1723 or Paeniclostridium_sordellii_MGYG_HGUT_00157__.RAST.CDS.3136 or Paeniclostridium_sordellii_MGYG_HGUT_00157__.RAST.CDS.196 or Paeniclostridium_sordellii_MGYG_HGUT_00157__.RAST.CDS.2442 or Paeniclostridium_sordellii_MGYG_HGUT_00157__.RAST.CDS.478 or Paeniclostridium_sordellii_MGYG_HGUT_00157__.RAST.CDS.2491 | -
GLYLEUHYDROc: Hydrolysis of Glycylleucine | Glycylleucine + H2O <-> Glycine + L-leucine | cytoplasm | 3.4.11.2 | Paeniclostridium_sordellii_MGYG_HGUT_00157__.RAST.CDS.1723 or Paeniclostridium_sordellii_MGYG_HGUT_00157__.RAST.CDS.1116 or Paeniclostridium_sordellii_MGYG_HGUT_00157__.RAST.CDS.3136 or Paeniclostridium_sordellii_MGYG_HGUT_00157__.RAST.CDS.2442 or Paeniclostridium_sordellii_MGYG_HGUT_00157__.RAST.CDS.196 or Paeniclostridium_sordellii_MGYG_HGUT_00157__.RAST.CDS.478 or Paeniclostridium_sordellii_MGYG_HGUT_00157__.RAST.CDS.2491 | -
GLYPHEHYc: Hydrolysis of Glycylphenylalanine | Glycylphenylalanine + H2O <-> Glycine + L-phenylalanine | cytoplasm | 3.4.11.2 | Paeniclostridium_sordellii_MGYG_HGUT_00157__.RAST.CDS.1116 or Paeniclostridium_sordellii_MGYG_HGUT_00157__.RAST.CDS.1723 or Paeniclostridium_sordellii_MGYG_HGUT_00157__.RAST.CDS.3136 or Paeniclostridium_sordellii_MGYG_HGUT_00157__.RAST.CDS.196 or Paeniclostridium_sordellii_MGYG_HGUT_00157__.RAST.CDS.2442 or Paeniclostridium_sordellii_MGYG_HGUT_00157__.RAST.CDS.478 or Paeniclostridium_sordellii_MGYG_HGUT_00157__.RAST.CDS.2491 | -
GLYPROPRO1c: Hydrolysis of Prolylglycine | Glycylproline + H2O <-> Glycine + L-proline | cytoplasm | 3.4.13.18 | Paeniclostridium_sordellii_MGYG_HGUT_00157__.RAST.CDS.1116 or Paeniclostridium_sordellii_MGYG_HGUT_00157__.RAST.CDS.1723 or Paeniclostridium_sordellii_MGYG_HGUT_00157__.RAST.CDS.3136 or Paeniclostridium_sordellii_MGYG_HGUT_00157__.RAST.CDS.2442 or Paeniclostridium_sordellii_MGYG_HGUT_00157__.RAST.CDS.196 or Paeniclostridium_sordellii_MGYG_HGUT_00157__.RAST.CDS.478 or Paeniclostridium_sordellii_MGYG_HGUT_00157__.RAST.CDS.2491 | -
GLYTYR1c: Hydrolysis of Glycyl-L-tyrosine | Glycyl-L-tyrosine + H2O <-> Glycine + L-tyrosine | cytoplasm | 3.4.11.23 | Paeniclostridium_sordellii_MGYG_HGUT_00157__.RAST.CDS.1116 or Paeniclostridium_sordellii_MGYG_HGUT_00157__.RAST.CDS.1723 or Paeniclostridium_sordellii_MGYG_HGUT_00157__.RAST.CDS.196 or Paeniclostridium_sordellii_MGYG_HGUT_00157__.RAST.CDS.2442 or Paeniclostridium_sordellii_MGYG_HGUT_00157__.RAST.CDS.3136 or Paeniclostridium_sordellii_MGYG_HGUT_00157__.RAST.CDS.478 or Paeniclostridium_sordellii_MGYG_HGUT_00157__.RAST.CDS.2491 | -
AMPTASEGC: Gly-Cys aminopeptidase | Gly-Cys + H2O -> L-cysteine + Glycine | cytoplasm | - | Paeniclostridium_sordellii_MGYG_HGUT_00157__.RAST.CDS.1723 or Paeniclostridium_sordellii_MGYG_HGUT_00157__.RAST.CDS.1116 or Paeniclostridium_sordellii_MGYG_HGUT_00157__.RAST.CDS.196 or Paeniclostridium_sordellii_MGYG_HGUT_00157__.RAST.CDS.2442 or Paeniclostridium_sordellii_MGYG_HGUT_00157__.RAST.CDS.3136 or Paeniclostridium_sordellii_MGYG_HGUT_00157__.RAST.CDS.478 or Paeniclostridium_sordellii_MGYG_HGUT_00157__.RAST.CDS.2491 | -